Coenzyme metabolism > iron-sulfur cluster assembly machineries > plastidial SUF system > transfer phase
Arabidopsis thaliana, MapMan bin assignment (Mercator4 X4, Ensembl Plants 39)

Identifier: 7.11.1.2
Parent bin: Coenzyme metabolism > iron-sulfur cluster assembly machineries > plastidial SUF system
Child terms with annotated genes: Coenzyme metabolism > iron-sulfur cluster assembly machineries > plastidial SUF system > transfer phase > SUF-A component (1); Coenzyme metabolism > iron-sulfur cluster assembly machineries > plastidial SUF system > transfer phase > NFU1/2/3 component (2); Coenzyme metabolism > iron-sulfur cluster assembly machineries > plastidial SUF system > transfer phase > IBA57 component (1)

Coenzyme metabolism > iron-sulfur cluster assembly machineries > plastidial SUF system > transfer phase > SUF-A component (1):
- CPISCA (chloroplast-localized ISCA-like protein)

Coenzyme metabolism > iron-sulfur cluster assembly machineries > plastidial SUF system > transfer phase > NFU1/2/3 component (2):
NFU1, NFU2

Coenzyme metabolism > iron-sulfur cluster assembly machineries > plastidial SUF system > transfer phase > IBA57 component (1):
- AT1G60990 (Glycine cleavage T-protein family)
